Vesicle trafficking > post-Golgi trafficking > vesicle tethering > RAB5-RAB7-dependent pathway > RAB5 plant-specific effector (PUF2)
Panicum hallii, MapMan bin assignment (PLAZA 5.0)

Identifier: 22.3.4.5.4
Parent bin: Vesicle trafficking > post-Golgi trafficking > vesicle tethering > RAB5-RAB7-dependent pathway

Genes assigned to this bin (1):
- Pahal.2G127600
